Organism: Thermolongibacillus altinsuensis. Proteins placed by automatic annotation (unreviewed entries).

Sub-pathway: acetyl-CoA from acetate
Step 1 of 2: acetate kinase (EC 2.7.2.1). Genes: ackA (EDD69_10349, A0A4R1QH12)
  acetate + ATP = acetyl phosphate + ADP [RHEA:11352]

Pathway: acetyl-CoA biosynthesis (metabolic intermediate biosynthesis) in Thermolongibacillus altinsuensis.
